Organism: Tarenaya hassleriana
Source: PlantRegMap
Method: promoter motif matches that lie in conserved elements or pass the FunTFBS conservation filter

Targets with a functional binding site (FunTFBS) (141):
LOC104799042, LOC104799044, LOC104799459, LOC104799465, LOC104799475, LOC104799476, LOC104799489, LOC104800162, LOC104800443, LOC104800664, LOC104800795, LOC104800997, LOC104801326, LOC104801462, LOC104801514, LOC104802071, LOC104802161, LOC104802300, LOC104802306, LOC104802618, LOC104803168, LOC104803183, LOC104803208, LOC104803609, LOC104803620,
LOC104803654, LOC104803740, LOC104803839, LOC104803870, LOC104803979, LOC104803983, LOC104804354, LOC104804364, LOC104804582, LOC104804895, LOC104805075, LOC104805099, LOC104805317, LOC104805648, LOC104805892, LOC104806550, LOC104806920, LOC104807393, LOC104807394, LOC104807517, LOC104807582, LOC104807705, LOC104807759, LOC104808019, LOC104808123,
LOC104808573, LOC104808758, LOC104808799, LOC104809496, LOC104809546, LOC104809830, LOC104810068, LOC104810124, LOC104810131, LOC104810349, LOC104810372, LOC104810797, LOC104810798, LOC104810845, LOC104810846, LOC104811043, LOC104811438, LOC104811705, LOC104811772, LOC104811798, LOC104811816, LOC104812255, LOC104812813, LOC104812894, LOC104813464,
LOC104813726, LOC104813890, LOC104814647, LOC104815218, LOC104815576, LOC104815666, LOC104815686, LOC104815687, LOC104815949, LOC104816157, LOC104816320, LOC104816321, LOC104816886, LOC104817330, LOC104817398, LOC104817468, LOC104817541, LOC104817699, LOC104818017, LOC104818055, LOC104818060, LOC104818201, LOC104818258, LOC104818621, LOC104818630,
LOC104818752, LOC104819098, LOC104819207, LOC104819322, LOC104819605, LOC104820048, LOC104820062, LOC104820153, LOC104820301, LOC104820612, LOC104820667, LOC104820803, LOC104821096, LOC104821146, LOC104821314, LOC104821372, LOC104821657, LOC104821988, LOC104822438, LOC104822703, LOC104823150, LOC104823364, LOC104823709, LOC104824243, LOC104824273,
LOC104824365, LOC104824455, LOC104825219, LOC104825641, LOC104826065, LOC104826085, LOC104826086, LOC104826146, LOC104826305, LOC104826435, LOC104826784, LOC104827188, LOC104827228, LOC104827545, LOC104827687, TRNAL-CAG

Targets with a motif in a conserved element (483):
LOC104798332 LOC104798356 LOC104798358 LOC104798393 LOC104798497 LOC104798734 LOC104798984 LOC104798990 LOC104799003 LOC104799116 LOC104799128 LOC104799183 LOC104799420 LOC104799423 LOC104799434 LOC104799467 LOC104799920 LOC104799939 LOC104799961 LOC104800024 LOC104800115 LOC104800161 LOC104800203 LOC104800240 LOC104800244
LOC104800262 LOC104800480 LOC104800519 LOC104800594 LOC104800628 LOC104800669 LOC104800747 LOC104800755 LOC104800813 LOC104800843 LOC104800915 LOC104800947 LOC104801013 LOC104801113 LOC104801149 LOC104801163 LOC104801222 LOC104801224 LOC104801300 LOC104801384 LOC104801572 LOC104801615 LOC104801680 LOC104801740 LOC104801823
LOC104801824 LOC104801907 LOC104802022 LOC104802042 LOC104802062 LOC104802098 LOC104802194 LOC104802249 LOC104802305 LOC104802395 LOC104802396 LOC104802489 LOC104802497 LOC104802836 LOC104802856 LOC104802911 LOC104803023 LOC104803025 LOC104803050 LOC104803131 LOC104803195 LOC104803199 LOC104803203 LOC104803319 LOC104803342
LOC104803552 LOC104803554 LOC104803659 LOC104803737 LOC104803738 LOC104803862 LOC104803956 LOC104803957 LOC104803960 LOC104803985 LOC104803991 LOC104803992 LOC104804030 LOC104804031 LOC104804146 LOC104804161 LOC104804234 LOC104804280 LOC104804281 LOC104804311 LOC104804335 LOC104804372 LOC104804373 LOC104804407 LOC104804549
LOC104804563 LOC104804654 LOC104804781 LOC104805318 LOC104805324 LOC104805331 LOC104805341 LOC104805353 LOC104805462 LOC104805471 LOC104805472 LOC104805483 LOC104805557 LOC104805656 LOC104805692 LOC104805945 LOC104805994 LOC104806271 LOC104806272 LOC104806277 LOC104806356 LOC104806446 LOC104806453 LOC104806475 LOC104806479
LOC104806547 LOC104806577 LOC104806579 LOC104806625 LOC104806677 LOC104806678 LOC104806752 LOC104806768 LOC104806810 LOC104806890 LOC104806901 LOC104807091 LOC104807102 LOC104807157 LOC104807274 LOC104807279 LOC104807280 LOC104807296 LOC104807324 LOC104807359 LOC104807467 LOC104807547 LOC104807553 LOC104807563 LOC104807564
LOC104807574 LOC104807597 LOC104807610 LOC104807635 LOC104807670 LOC104807677 LOC104807701 LOC104807722 LOC104807746 LOC104807808 LOC104807840 LOC104807862 LOC104807921 LOC104807950 LOC104807957 LOC104808053 LOC104808159 LOC104808189 LOC104808251 LOC104808525 LOC104808612 LOC104808761 LOC104808802 LOC104808850 LOC104808851
LOC104808897 LOC104808958 LOC104809006 LOC104809241 LOC104809280 LOC104809286 LOC104809319 LOC104809355 LOC104809357 LOC104809364 LOC104809663 LOC104809835 LOC104809847 LOC104809892 LOC104809924 LOC104809943 LOC104809985 LOC104810072 LOC104810089 LOC104810303 LOC104810316 LOC104810392 LOC104810406 LOC104810441 LOC104810442
LOC104810443 LOC104810466 LOC104810595 LOC104810692 LOC104810751 LOC104810753 LOC104810761 LOC104810810 LOC104810811 LOC104810820 LOC104811048 LOC104811076 LOC104811082 LOC104811192 LOC104811193 LOC104811393 LOC104811415 LOC104811475 LOC104811481 LOC104811541 LOC104811544 LOC104811545 LOC104811555 LOC104811836 LOC104811879
LOC104811882 LOC104811907 LOC104811941 LOC104811970 LOC104812130 LOC104812135 LOC104812176 LOC104812448 LOC104812575 LOC104812582 LOC104812602 LOC104812681 LOC104812683 LOC104812693 LOC104812762 LOC104812855 LOC104812917 LOC104813156 LOC104813226 LOC104813268 LOC104813294 LOC104813444 LOC104813465 LOC104813568 LOC104813578
LOC104813586 LOC104813689 LOC104813691 LOC104813748 LOC104813750 LOC104813771 LOC104813773 LOC104813944 LOC104813958 LOC104814031 LOC104814215 LOC104814318 LOC104814347 LOC104814370 LOC104814422 LOC104814475 LOC104814532 LOC104814542 LOC104814589 LOC104814612 LOC104814614 LOC104814654 LOC104814696 LOC104814835 LOC104814837
LOC104814838 LOC104814858 LOC104814862 LOC104814885 LOC104814929 LOC104814963 LOC104814966 LOC104815029 LOC104815238 LOC104815408 LOC104815497 LOC104815621 LOC104815654 LOC104815900 LOC104815958 LOC104815978 LOC104815979 LOC104816041 LOC104816182 LOC104816223 LOC104816292 LOC104816293 LOC104816465 LOC104816515 LOC104816518
LOC104816581 LOC104816603 LOC104816623 LOC104816840 LOC104816943 LOC104817051 LOC104817326 LOC104817334 LOC104817338 LOC104817403 LOC104817451 LOC104817513 LOC104817575 LOC104817600 LOC104817610 LOC104817660 LOC104817740 LOC104817856 LOC104818041 LOC104818043 LOC104818253 LOC104818289 LOC104818361 LOC104818463 LOC104818464
LOC104818672 LOC104818832 LOC104818858 LOC104818896 LOC104818947 LOC104819019 LOC104819031 LOC104819203 LOC104819280 LOC104819315 LOC104819329 LOC104819356 LOC104819403 LOC104819448 LOC104819497 LOC104819554 LOC104819577 LOC104819579 LOC104819730 LOC104819747 LOC104819755 LOC104819766 LOC104819834 LOC104819845 LOC104819867
LOC104819932 LOC104819993 LOC104820149 LOC104820274 LOC104820320 LOC104820330 LOC104820331 LOC104820354 LOC104820391 LOC104820399 LOC104820400 LOC104820425 LOC104820428 LOC104820615 LOC104820668 LOC104820680 LOC104820684 LOC104820698 LOC104820752 LOC104820785 LOC104820815 LOC104820911 LOC104820926 LOC104821003 LOC104821033
LOC104821219 LOC104821418 LOC104821558 LOC104821561 LOC104821626 LOC104821904 LOC104822051 LOC104822111 LOC104822146 LOC104822271 LOC104822342 LOC104822408 LOC104822448 LOC104822500 LOC104822523 LOC104822594 LOC104822628 LOC104822691 LOC104822695 LOC104822802 LOC104822816 LOC104822850 LOC104822891 LOC104822908 LOC104822972
LOC104823032 LOC104823048 LOC104823125 LOC104823242 LOC104823301 LOC104823381 LOC104823415 LOC104823425 LOC104823426 LOC104823444 LOC104823746 LOC104823892 LOC104823994 LOC104824032 LOC104824134 LOC104824189 LOC104824282 LOC104824306 LOC104824400 LOC104824425 LOC104824443 LOC104824451 LOC104824463 LOC104824487 LOC104824522
LOC104824525 LOC104824586 LOC104824800 LOC104824849 LOC104824884 LOC104824913 LOC104824961 LOC104825019 LOC104825105 LOC104825129 LOC104825130 LOC104825131 LOC104825337 LOC104825610 LOC104825611 LOC104825640 LOC104825677 LOC104825910 LOC104825941 LOC104825944 LOC104826006 LOC104826094 LOC104826128 LOC104826141 LOC104826143
LOC104826189 LOC104826191 LOC104826288 LOC104826292 LOC104826316 LOC104826342 LOC104826343 LOC104826622 LOC104826645 LOC104826683 LOC104826765 LOC104826830 LOC104826896 LOC104826903 LOC104826923 LOC104827055 LOC104827085 LOC104827114 LOC104827149 LOC104827254 LOC104827278 LOC104827354 LOC104827402 LOC104827623 LOC104827642
LOC104827746 TRNAE-UUC TRNAL-CAA TRNAQ-CUG TRNAS-AGA TRNAS-UGA TRNAT-CGU TRNAY-GUA

Regulon: LOC104805539 targets
Product: basic leucine zipper 43
